Nucleotide Metabolism in Halonatronum saccharophilum DSM 13868
Subsystem of EMBL GEMs Halonatronum saccharophilum DSM 13868, a genome-scale metabolic model of Halonatronum saccharophilum DSM 13868. It holds 4 reactions and 4 genes.
The model file names no subsystems; reactions are grouped by the subsystem or pathway that their identifiers have in BiGG, VMH, KEGG or MetaCyc, so a group may be only a fragment of its pathway.

- AMP + Inorganic triphosphate <-> ADP + Diphosphate in the cytosol. Adenylate kinase (Inorganic triphosphate) (EC 2.7.4.3), encoded by WP_027339520.1.
- CMP + H+ + H2O -> Ammonium + UMP in the cytosol. CMP deaminase (EC 3.5.4.12), encoded by WP_027338764.1.
- ATP + Ammonium + UTP -> ADP + CTP + 2 H+ + Phosphate in the cytosol. CTP synthase  NH3 (EC 6.3.4.2), encoded by WP_027339894.1.
- H+ + H2O + 5-Methylcytosine <-> Ammonium + Thymine in the cytosol. 5-Methylcytosine aminohydrolase (EC 3.5.4.1), encoded by WP_027339723.1.

Genes: WP_027339520.1, WP_027338764.1, WP_027339894.1, WP_027339723.1